Arginine and proline metabolism - Nyctereutes procyonoides (raccoon dog)
KEGG pathway npo00330
Organism: Nyctereutes procyonoides (raccoon dog) (Eukaryotes > Animals > Mammals > Carnivora)
Genes are placed on KEGG's reference pathway by orthology. The organism may not use every step.
Class: Metabolism > Amino acid metabolism

[Proline metabolism (module M00972, complete in this genome)]
1) L-Ornithine <=> L-Glutamate 5-semialdehyde. L-Ornithine + 2-Oxoglutarate <=> L-Glutamate 5-semialdehyde + L-Glutamate (R00667, EC 2.6.1.13). Catalysed by ornithine--oxo-acid transaminase: OAT (129493878).
2) L-Glutamate 5-semialdehyde <=> (S)-1-Pyrroline-5-carboxylate. L-Glutamate 5-semialdehyde <=> (S)-1-Pyrroline-5-carboxylate + H2O (R03314). Non-enzymatic.
3) (S)-1-Pyrroline-5-carboxylate <=> L-Proline. L-Proline + NAD+ <=> (S)-1-Pyrroline-5-carboxylate + NADH + H+ (R01248, EC 1.5.1.2). Catalysed by pyrroline-5-carboxylate reductase: PYCR3 (129502484), PYCR2 (129508588), PYCR1 (129516782). Alternatively: L-Proline + NADP+ <=> (S)-1-Pyrroline-5-carboxylate + NADPH + H+ (R01251, EC 1.5.1.2). Catalysed by pyrroline-5-carboxylate reductase: PYCR3, PYCR2, PYCR1.
4) L-Proline => (S)-1-Pyrroline-5-carboxylate. L-Proline + Quinone <=> (S)-1-Pyrroline-5-carboxylate + Hydroquinone (R01253, EC 1.5.5.2). Catalysed by proline dehydrogenase: PRODH (129507633).

[Creatine pathway (module M00047, complete in this genome)]
1) L-Arginine <=> Guanidinoacetate. L-Arginine + Glycine <=> L-Ornithine + Guanidinoacetate (R00565, EC 2.1.4.1). Catalysed by glycine amidinotransferase: GATM (129504247).
2) Guanidinoacetate => Creatine. S-Adenosyl-L-methionine + Guanidinoacetate <=> S-Adenosyl-L-homocysteine + Creatine (R01883, EC 2.1.1.2). Catalysed by guanidinoacetate N-methyltransferase: GAMT (129521660).
3) Creatine => Phosphocreatine. ATP + Creatine <=> ADP + Phosphocreatine (R01881, EC 2.7.3.2). Catalysed by creatine kinase: CKB (129496426), 129507656, 129519271; creatine kinase M-type: CKM (129501052).
4) Phosphocreatine => Creatinine. Phosphocreatine <=> Creatinine + Orthophosphate (R07420). Non-enzymatic.

[Proline biosynthesis, glutamate => proline (module M00015, complete in this genome)]
1) L-Glutamate => L-Glutamyl 5-phosphate. ATP + L-Glutamate <=> ADP + L-Glutamyl 5-phosphate (R00239, EC 2.7.2.11). Catalysed by delta-1-pyrroline-5-carboxylate synthetase: ALDH18A1 (129493928).
2) L-Glutamyl 5-phosphate => L-Glutamate 5-semialdehyde. L-Glutamate 5-semialdehyde + Orthophosphate + NADP+ <=> L-Glutamyl 5-phosphate + NADPH + H+ (R03313, EC 1.2.1.41). Catalysed by delta-1-pyrroline-5-carboxylate synthetase: ALDH18A1.
3) L-Glutamate 5-semialdehyde <=> (S)-1-Pyrroline-5-carboxylate. L-Glutamate 5-semialdehyde <=> (S)-1-Pyrroline-5-carboxylate + H2O (R03314). Non-enzymatic.
4) (S)-1-Pyrroline-5-carboxylate <=> L-Proline. Reaction R01251 (PYCR3, PYCR2, PYCR1), as in step 3 of module M00972.

[Polyamine biosynthesis, arginine => ornithine => putrescine (module M00134, complete in this genome)]
1) L-Arginine => L-Ornithine. L-Arginine + H2O <=> L-Ornithine + Urea (R00551, EC 3.5.3.1). Catalysed by arginase: ARG2 (129496077), ARG1 (129512512).
2) L-Ornithine => Putrescine. L-Ornithine <=> Putrescine + CO2 (R00670, EC 4.1.1.17). Catalysed by ornithine decarboxylase: ODC1 (129511112).

[GABA biosynthesis, eukaryotes, putrescine => GABA (module M00135, complete in this genome)]
1) Putrescine => N-Acetylputrescine. Reaction R01156. No gene is listed for this step.
2) N-Acetylputrescine => N4-Acetylaminobutanal. N-Acetylputrescine + H2O + Oxygen <=> N4-Acetylaminobutanal + Ammonia + Hydrogen peroxide (R04025, EC 1.4.3.4). Catalysed by monoamine oxidase: MAOB (129518550), MAOA (129518630).
3) N4-Acetylaminobutanal => 4-Acetamidobutanoate. N4-Acetylaminobutanal + NAD+ + H2O <=> 4-Acetamidobutanoate + NADH + H+ (R05050, EC 1.2.1.3). Catalysed by aldehyde dehydrogenase (NAD+): ALDH1B1 (129494676), ALDH3A2 (129496766), ALDH16A1 (129500681), ALDH2 (129508360); aldehyde dehydrogenase family 9 member A1: ALDH9A1 (129515354); aldehyde dehydrogenase family 7 member A1: ALDH7A1 (129495124).
4) 4-Acetamidobutanoate => 4-Aminobutanoate. Reaction R01987. No gene is listed for this step.

[Polyamine biosynthesis, arginine => agmatine => putrescine => spermidine (module M00133, partly present)]
1) L-Arginine => Agmatine. L-Arginine <=> Agmatine + CO2 (R00566, EC 4.1.1.19). Catalysed by arginine decarboxylase: AZIN2 (129513984).
2) Agmatine => Putrescine. Reaction R01157. No gene is listed for this step.
3) New starting compound: S-Adenosyl-L-methionine => S-Adenosylmethioninamine. S-Adenosyl-L-methionine + H+ <=> S-Adenosylmethioninamine + CO2 (R00178, EC 4.1.1.50). Catalysed by S-adenosylmethionine decarboxylase: AMD1 (129512723), 129518364.
4) S-Adenosylmethioninamine + Putrescine => Spermidine. S-Adenosylmethioninamine + Putrescine <=> 5'-Methylthioadenosine + Spermidine (R01920, EC 2.5.1.16). Catalysed by spermidine synthase: SRM (129514275).

[Further reactions]
L-Glutamate 5-semialdehyde => L-Glutamate. L-Glutamate 5-semialdehyde + NADP+ + H2O <=> L-Glutamate + NADPH + H+ (R13148, EC 1.2.1.88). Catalysed by 1-pyrroline-5-carboxylate dehydrogenase: ALDH4A1 (129513461).
L-Arginine => N(omega)-Hydroxyarginine. L-Arginine + Oxygen + NADPH + H+ <=> N(omega)-Hydroxyarginine + NADP+ + H2O (R00558, EC 1.14.13.39). Catalysed by nitric-oxide synthase, brain: NOS1 (129508386); nitric-oxide synthase, inducible: NOS2 (129515870); nitric-oxide synthase, endothelial: NOS3 (129515953).
N(omega)-Hydroxyarginine => Nitric oxide. NADPH + 2 N(omega)-Hydroxyarginine + 2 Oxygen + H+ <=> NADP+ + 2 Nitric oxide + 2 L-Citrulline + 2 H2O (R00111, EC 1.14.13.39). Catalysed by nitric-oxide synthase, brain: NOS1; nitric-oxide synthase, inducible: NOS2; nitric-oxide synthase, endothelial: NOS3.
4-Guanidinobutanoate <=> 4-Aminobutanoate. 4-Guanidinobutanoate + H2O <=> 4-Aminobutanoate + Urea (R01990, EC 3.5.3.7). Catalysed by taurocyamine/4-guanidinobutanoate/3-guanidinopropanoate hydrolase: AGMAT (129513407).
4-Aminobutanoate => 4-Guanidinobutanoate. L-Arginine + 4-Aminobutanoate <=> L-Ornithine + 4-Guanidinobutanoate (R01989, EC 2.1.4.1). Catalysed by glycine amidinotransferase: GATM.
4-Aminobutanoate <=> Homocarnosine. ATP + L-Histidine + 4-Aminobutanoate <=> ADP + Orthophosphate + Homocarnosine (R01991, EC 6.3.2.11). Catalysed by carnosine synthase: CARNS1 (129503142).
4-Aminobutanoate => Homocarnosine. Homocarnosine + H2O <=> 4-Aminobutanoate + L-Histidine (R01992, EC 3.4.13.18, 3.4.13.20). Catalysed by beta-Ala-His dipeptidase: 129495407, 129514441; cytosolic nonspecific dipeptidase: 129495536, 129514581.
Putrescine => 4-Aminobutyraldehyde. Putrescine + Oxygen + H2O <=> 4-Aminobutyraldehyde + Ammonia + Hydrogen peroxide (R01151, EC 1.4.3.22). Catalysed by diamine oxidase: AOC1 (129515628).
4-Aminobutyraldehyde => 4-Aminobutanoate. 4-Aminobutyraldehyde + NADP+ + H2O <=> 4-Aminobutanoate + NADPH + H+ (R01986, EC 1.2.1.3). Catalysed by aldehyde dehydrogenase (NAD+): ALDH1B1, ALDH3A2, ALDH16A1, ALDH2; aldehyde dehydrogenase family 9 member A1: ALDH9A1; aldehyde dehydrogenase family 7 member A1: ALDH7A1.
4-Aminobutyraldehyde => 4-Aminobutanoate. 4-Aminobutyraldehyde + NAD+ + H2O <=> 4-Aminobutanoate + NADH + H+ (R02549, EC 1.2.1.3). Catalysed by aldehyde dehydrogenase (NAD+): ALDH1B1, ALDH3A2, ALDH16A1, ALDH2; aldehyde dehydrogenase family 9 member A1: ALDH9A1; aldehyde dehydrogenase family 7 member A1: ALDH7A1.
Putrescine => N-Acetylputrescine. Acetyl-CoA + Putrescine <=> CoA + N-Acetylputrescine (R01154, EC 2.3.1.57). Catalysed by diamine N-acetyltransferase: SAT2 (129496581), SAT1 (129517468).
S-Adenosylmethioninamine + Spermidine => Spermine. S-Adenosylmethioninamine + Spermidine <=> 5'-Methylthioadenosine + Spermine (R02869, EC 2.5.1.22). Catalysed by spermine synthase: SMS (129518628).
Spermine => Spermidine. Spermine + Oxygen + H2O <=> Spermidine + 3-Aminopropanal + Hydrogen peroxide (R09076, EC 1.5.3.16). Catalysed by spermine oxidase: SMOX (129494722).
L-Glutamate 5-semialdehyde => L-Glutamate. L-Glutamate 5-semialdehyde + NAD+ + H2O <=> L-Glutamate + NADH + H+ (R00245, EC 1.2.1.88). Catalysed by 1-pyrroline-5-carboxylate dehydrogenase: ALDH4A1.
(S)-1-Pyrroline-5-carboxylate => L-Glutamate. (S)-1-Pyrroline-5-carboxylate + NAD+ + 2 H2O <=> L-Glutamate + NADH + H+ (R00707, EC 1.2.1.88). Catalysed by 1-pyrroline-5-carboxylate dehydrogenase: ALDH4A1.
L-Proline => Hydroxyproline. L-Proline + 2-Oxoglutarate + Oxygen <=> Hydroxyproline + Succinate + CO2 (R01252, EC 1.14.11.2). Catalysed by prolyl 4-hydroxylase: P4HA2 (129494811), P4HA3 (129506725), P4HA1 (129509624).
Hydroxyproline => L-1-Pyrroline-3-hydroxy-5-carboxylate. Hydroxyproline + Quinone <=> L-1-Pyrroline-3-hydroxy-5-carboxylate + Hydroquinone (R03295, EC 1.5.5.3). Catalysed by hydroxyproline dehydrogenase: PRODH2 (129500989).
L-1-Pyrroline-3-hydroxy-5-carboxylate => Hydroxyproline. Hydroxyproline + NAD+ <=> L-1-Pyrroline-3-hydroxy-5-carboxylate + NADH + H+ (R03291, EC 1.5.1.2). Catalysed by pyrroline-5-carboxylate reductase: PYCR3, PYCR2, PYCR1.
L-1-Pyrroline-3-hydroxy-5-carboxylate => Hydroxyproline. Hydroxyproline + NADP+ <=> L-1-Pyrroline-3-hydroxy-5-carboxylate + NADPH + H+ (R03293, EC 1.5.1.2). Catalysed by pyrroline-5-carboxylate reductase: PYCR3, PYCR2, PYCR1.
L-4-Hydroxyglutamate semialdehyde => L-erythro-4-Hydroxyglutamate. L-erythro-4-Hydroxyglutamate + NADH + H+ <=> L-4-Hydroxyglutamate semialdehyde + NAD+ + H2O (R05051, EC 1.2.1.88). Catalysed by 1-pyrroline-5-carboxylate dehydrogenase: ALDH4A1.
L-erythro-4-Hydroxyglutamate => (4R)-4-Hydroxy-2-oxoglutarate. L-erythro-4-Hydroxyglutamate + 2-Oxoglutarate <=> (4R)-4-Hydroxy-2-oxoglutarate + L-Glutamate (R05052, EC 2.6.1.1). Catalysed by aspartate aminotransferase, cytoplasmic: GOT1 (129493807), GOT1L1 (129516121); aspartate aminotransferase, mitochondrial: GOT2 (129514024).
(4R)-4-Hydroxy-2-oxoglutarate => Glyoxylate + Pyruvate. (4R)-4-Hydroxy-2-oxoglutarate <=> Pyruvate + Glyoxylate (R00471, EC 4.1.3.16). Catalysed by 4-hydroxy-2-oxoglutarate aldolase: HOGA1 (129493943).
L-1-Pyrroline-3-hydroxy-5-carboxylate => L-erythro-4-Hydroxyglutamate. L-1-Pyrroline-3-hydroxy-5-carboxylate + NAD+ + 2 H2O <=> L-erythro-4-Hydroxyglutamate + NADH + H+ (R04444, EC 1.2.1.88). Catalysed by 1-pyrroline-5-carboxylate dehydrogenase: ALDH4A1.
L-1-Pyrroline-3-hydroxy-5-carboxylate => L-erythro-4-Hydroxyglutamate. L-1-Pyrroline-3-hydroxy-5-carboxylate + NADP+ + 2 H2O <=> L-erythro-4-Hydroxyglutamate + NADPH + H+ (R04445, EC 1.2.1.88). Catalysed by 1-pyrroline-5-carboxylate dehydrogenase: ALDH4A1.
D-Proline => 1-Pyrroline-2-carboxylate. D-Proline + Oxygen <=> 1-Pyrroline-2-carboxylate + Hydrogen peroxide (R02894, EC 1.4.3.3). Catalysed by D-amino-acid oxidase: DAO (129507760).
Peptide => L-Proline. Peptide + H2O <=> L-Proline + Peptide (R00135, EC 3.4.11.5). Catalysed by cytosol aminopeptidase: LAP3 (129510152).
trans-3-Hydroxy-L-proline => 1-Pyrroline-2-carboxylate. trans-3-Hydroxy-L-proline <=> 1-Pyrroline-2-carboxylate + H2O (R04374, EC 4.2.1.77). Catalysed by trans-L-3-hydroxyproline dehydratase: L3HYPDH (129495916).

[Modules complete in this genome]
Polyamine biosynthesis, arginine => ornithine => putrescine (M00134)
GABA biosynthesis, eukaryotes, putrescine => GABA (M00135)
Creatine pathway (M00047)
Proline biosynthesis, glutamate => proline (M00015)
Proline degradation, proline => glutamate (M00970)
Proline metabolism (M00972)
